Organism: Daucus carota
Source: MapMan bin assignment (PLAZA 5.0)

Genes assigned to this bin (3):
- DCAR_029272
- DCAR_014691
- DCAR_017986

MapMan bin: Coenzyme metabolism > iron-sulfur cluster assembly machinery > plastidial SUF system > transfer phase > scaffold protein (NFU1/2/3)
Identifier: 7.11.1.2.2
Parent bin: Coenzyme metabolism > iron-sulfur cluster assembly machinery > plastidial SUF system > transfer phase
